Organism: Zea mays
Source: MapMan bin assignment (MapMan store resource 537)

Genes assigned to this bin (4):
- LOC100272384 (uncharacterized LOC100272384)
- LOC100274565 (uncharacterized LOC100274565)
- LOC100285605 (metacaspase type II)
- LOC109939147 (Putative metacaspase family protein)

MapMan bin: Multi-process regulation > Programmed Cell Death (PCD) system > vacuole-mediated cell death > metacaspase-like regulator (MCP2)
Identifier: 27.2.11.3
Parent bin: Multi-process regulation > Programmed Cell Death (PCD) system > vacuole-mediated cell death
